Protein processing in endoplasmic reticulum - Paraburkholderia sabiae
KEGG pathway psaa04141
Organism: Paraburkholderia sabiae (Prokaryotes > Bacteria > Betaproteobacteria > Paraburkholderia)
Projected from a reference pathway through KEGG orthologs, so not all of it need apply to this organism.
Class: Genetic Information Processing > Folding, sorting and degradation

Genes:
  htpG (QEN71_24635): molecular chaperone HtpG [K04079]
  QEN71_20175: Hsp20/alpha crystallin family protein [K13993]
